Organism: Falsiroseomonas stagni DSM 19981. Proteins placed by automatic annotation (unreviewed entries).

Member: preQ1 synthase (EC 1.7.1.13). Genes: queF (SAMN02745775_10730, A0A1I4CA63)
  7-aminomethyl-7-carbaguanine + 2 NADP(+) = 7-cyano-7-carbaguanine + 2 NADPH + 3 H(+) [RHEA:13409]
Member: tRNA-guanosine(34) preQ1 transglycosylase (EC 2.4.2.29). Genes: tgt (SAMN02745775_10728, A0A1I4C8V1)
  7-aminomethyl-7-carbaguanine + guanosine(34) in tRNA = 7-aminomethyl-7-carbaguanosine(34) in tRNA + guanine [RHEA:24104]
Member: S-adenosylmethionine:tRNA ribosyltransferase-isomerase (EC 2.4.99.17). Genes: queA (SAMN02745775_10727, A0A1I4C8T9)
  7-aminomethyl-7-carbaguanosine(34) in tRNA + S-adenosyl-L-methionine = epoxyqueuosine(34) in tRNA + adenine + L-methionine + 2 H(+) [RHEA:32155]
Member: epoxyqueuosine reductase (EC 1.17.99.6). Genes: queG (SAMN02745775_10731, A0A1I4C8G9)
  epoxyqueuosine(34) in tRNA + AH2 = queuosine(34) in tRNA + A + H2O [RHEA:32159]

Pathway: tRNA-queuosine biosynthesis (trna modification) in Falsiroseomonas stagni DSM 19981.
